Organism: Gracilinema caldarium DSM 7334, genome GCF_000219725.1 (Spirochaetota); 8 of 12 orthologous groups of one pathway present.

- MetL1, Aspartate kinase (COG0527; EC 2.7.2.4): SPICA_RS04800 (WP_013968408.1, 443 aa), SPICA_RS06715 (WP_013968777.1, 817 aa), SPICA_RS07860 (WP_013968999.1, 456 aa)
  L-aspartate + ATP = 4-phospho-L-aspartate + ADP
- Asd, Aspartate-semialdehyde dehydrogenase (COG0136; EC 1.2.1.11): SPICA_RS04815 (WP_013968411.1, 365 aa)
  L-aspartate 4-semialdehyde + phosphate + NADP(+) = 4-phospho-L-aspartate + NADPH + H(+)
- DapA, 4-hydroxy-tetrahydrodipicolinate synthase (COG0329; EC 4.3.3.7): SPICA_RS04810 (WP_013968410.1, 302 aa)
  L-aspartate 4-semialdehyde + pyruvate = (2S,4S)-4-hydroxy-2,3,4,5-tetrahydrodipicolinate + H2O + H(+)
- DapB, 4-hydroxy-tetrahydrodipicolinate reductase (COG0289; EC 1.17.1.8): SPICA_RS04805 (WP_013968409.1, 265 aa)
  (1) (S)-2,3,4,5-tetrahydrodipicolinate + NAD(+) + H2O = (2S,4S)-4-hydroxy-2,3,4,5-tetrahydrodipicolinate + NADH + H(+). (2) (S)-2,3,4,5-tetrahydrodipicolinate + NADP(+) + H2O = (2S,4S)-4-hydroxy-2,3,4,5-tetrahydrodipicolinate + NADPH + H(+)
- DapD, Tetrahydrodipicolinate N-succinyltransferase (COG2171; EC 2.3.1.117): SPICA_RS02595 (WP_013967983.1, 190 aa)
  (S)-2,3,4,5-tetrahydrodipicolinate + succinyl-CoA + H2O = (S)-2-succinylamino-6-oxoheptanedioate + CoA
- DapF, Diaminopimelate epimerase (COG0253; EC 5.1.1.7): SPICA_RS04980 (WP_013968443.1, 313 aa)
  (2S,6S)-2,6-diaminopimelate = meso-2,6-diaminopimelate
- LysA, Diaminopimelate decarboxylase (COG0019; EC 4.1.1.20): SPICA_RS03325 (WP_013968125.1, 390 aa), SPICA_RS04820 (WP_013968412.1, 425 aa)
  meso-2,6-diaminopimelate + H(+) = L-lysine + CO2
- ARO8, 2-aminoadipate aminotransferase (COG1167; EC 2.6.1.39): SPICA_RS04715 (WP_013968391.1, 476 aa)
  L-2-aminoadipate + 2-oxoglutarate = 2-oxoadipate + L-glutamate
Not found in this genome: AbgB (COG1473), LysX (COG0189), Lys2b (COG3320), Saccharopine reductase (COG1748)

Pathway or system: Lysine biosynthesis.
